Organism: Actinomadura bangladeshensis. Proteins placed by automatic annotation (unreviewed entries).

Other members. Genes: E1284_27780 (A0A4R4NQJ9)

Pathway: N-acetylneuraminate metabolism (amino-sugar metabolism) in Actinomadura bangladeshensis.
